Organism: Sinomicrobium oceani. Proteins placed by automatic annotation (unreviewed entries).

Sub-pathway: CoA from (R)-pantothenate
Step 1 of 5: pantothenate kinase (EC 2.7.1.33). Genes: coaX (SAMN02927921_04245, A0A1K1S0I8)
  (R)-pantothenate + ATP = (R)-4'-phosphopantothenate + ADP + H(+) [RHEA:16373]
Step 3 of 5: phosphopantothenoylcysteine decarboxylase (EC 4.1.1.36); phosphopantothenate--cysteine ligase (CTP) (EC 6.3.2.5). Genes: coaBC (SAMN02927921_02749, A0A1K1QP74)
  N-[(R)-4-phosphopantothenoyl]-L-cysteine + H(+) = (R)-4'-phosphopantetheine + CO2 [RHEA:16793]
  (R)-4'-phosphopantothenate + L-cysteine + CTP = N-[(R)-4-phosphopantothenoyl]-L-cysteine + CMP + diphosphate + H(+) [RHEA:19397]
Step 4 of 5: pantetheine-phosphate adenylyltransferase (EC 2.7.7.3). Genes: coaD (SAMN02927921_00088, A0A1K1LMR9)
  (R)-4'-phosphopantetheine + ATP + H(+) = 3'-dephospho-CoA + diphosphate [RHEA:19801]
Step 5 of 5: dephospho-CoA kinase (EC 2.7.1.24). Genes: coaE (SAMN02927921_02516, A0A1K1QFT5)
  3'-dephospho-CoA + ATP = ADP + CoA + H(+) [RHEA:18245]

Pathway: coenzyme A biosynthesis (cofactor biosynthesis) in Sinomicrobium oceani.
